L-isoleucine biosynthesis in Thermohalobacter berrensis

Class: Amino-acid biosynthesis. Proteins placed by automatic annotation (unreviewed entries).

Sub-pathway: L-isoleucine from 2-oxobutanoate
Step 4 of 4: branched-chain-amino-acid transaminase (EC 2.6.1.42). Genes: BET03_05520 (A0A419SWD4)
  L-leucine + 2-oxoglutarate = 4-methyl-2-oxopentanoate + L-glutamate [RHEA:18321]
  L-isoleucine + 2-oxoglutarate = (S)-3-methyl-2-oxopentanoate + L-glutamate [RHEA:24801]
  L-valine + 2-oxoglutarate = 3-methyl-2-oxobutanoate + L-glutamate [RHEA:24813]
